Starch and sucrose metabolism in Thermosphaera aggregans DSM 11486
Subsystem of KBase model GCF_000092185.1, a genome-scale metabolic model of Thermosphaera aggregans DSM 11486. It holds 4 reactions and 3 genes.
The model file names no subsystems; reactions are grouped by the subsystem or pathway that their identifiers have in BiGG, VMH, KEGG or MetaCyc, so a group may be only a fragment of its pathway.

- H2O + Maltose ⇌ 2 D-Glucose in the cytosol. maltose glucohydrolase (EC 3.2.1.20), encoded by TAGG_RS04445 or TAGG_RS02240.
- D-Glucose + D-glucose-6-phosphate → H2O + Trehalose 6-phosphate in the cytosol. alpha,alpha-Trehalose-6-phosphate phosphoglucohydrolase (EC 3.2.1.122, 3.2.1.93), no gene assigned.
- H2O + CELB → 2 beta-D-Glucose in the cytosol. cellobiose glucohydrolase (EC 3.2.1.21), encoded by bgaS.
- H2O + CELB → 2 D-Glucose in the cytosol. cellobiose glucohydrolase (EC 3.2.1.21, 3.2.1.74), encoded by bgaS.

Genes: TAGG_RS04445, TAGG_RS02240, bgaS